# Streptomycin biosynthesis - Marinobacter flavimaris
KEGG pathway mfli00521
Organism: Marinobacter flavimaris (Prokaryotes > Bacteria > other Gammaproteobacteria > Marinobacter)
Genes are placed on KEGG's reference pathway by orthology. The organism may not use every step.
Only part of this genome's gene assignments is listed here.
Class: Metabolism > Biosynthesis of other secondary metabolites

[Reactions]
D-Glucose => D-Glucose 6-phosphate. ATP + D-Glucose <=> ADP + D-Glucose 6-phosphate (R00299, EC 2.7.1.2). Catalysed by glucokinase: glk (ACGK9W_08400).
